Organism: Amycolatopsis coloradensis. Proteins placed by automatic annotation (unreviewed entries).

Sub-pathway: AMP from IMP
Step 1 of 2: adenylosuccinate synthase (EC 6.3.4.4). Genes: purA (BS329_17570, A0A1R0KSY2), purA (BS329_06005, A0A1R0L171)
  IMP + L-aspartate + GTP = N(6)-(1,2-dicarboxyethyl)-AMP + GDP + phosphate + 2 H(+) [RHEA:15753]
Step 2 of 2: adenylosuccinate lyase (EC 4.3.2.2). Genes: BS329_05895 (A0A1R0L121)
  (2S)-2-[5-amino-1-(5-phospho-beta-D-ribosyl)imidazole-4-carboxamido]succinate = 5-amino-1-(5-phospho-beta-D-ribosyl)imidazole-4-carboxamide + fumarate [RHEA:23920]
  N(6)-(1,2-dicarboxyethyl)-AMP = fumarate + AMP [RHEA:16853]

Pathway: AMP biosynthesis via de novo pathway (purine metabolism) in Amycolatopsis coloradensis.
